Lipoprotein biosynthesis (diacylglyceryl transfer) in Natranaerovirga pectinivora

Class: Protein modification. Proteins placed by automatic annotation (unreviewed entries).

Member: phosphatidylglycerol--prolipoprotein diacylglyceryl transferase (EC 2.5.1.145). Genes: lgt (EDC18_103271, A0A4R3MMS6), lgt (EDC18_101141, A0A4R3MNK0)
  L-cysteinyl-[prolipoprotein] + a 1,2-diacyl-sn-glycero-3-phospho-(1'-sn-glycerol) = an S-1,2-diacyl-sn-glyceryl-L-cysteinyl-[prolipoprotein] + sn-glycerol 1-phosphate + H(+) [RHEA:56712]
